IMP biosynthesis via de novo pathway in Strongyloides papillosus

Class: Purine metabolism. Proteins placed by automatic annotation (unreviewed entries).

Other members. Genes: A0A0N5BNA0
